Pathway: Other glycan degradation - Vibrio aquimaris
KEGG pathway vaq00511
Organism: Vibrio aquimaris (Prokaryotes > Bacteria > other Gammaproteobacteria > Vibrio)
Projected from a reference pathway through KEGG orthologs, so not all of it need apply to this organism.
Only part of this genome's gene assignments is listed here.
Class: Metabolism > Glycan biosynthesis and metabolism

## Genes
  chb (FIV01_11015): N,N'-diacetylchitobiase precursor [K12373; EC 3.2.1.52]
  exo_I (FIV01_12200): Beta-hexosaminidase [K12373; EC 3.2.1.52]
